EMBL GEMs Pseudooceanicola flagellatus CGMCC 1 12644: TCA cycle
Organism: Pseudooceanicola flagellatus CGMCC 1 12644
3 reactions and 7 genes.
The model file names no subsystems; reactions are grouped by the subsystem or pathway that their identifiers have in BiGG, VMH, KEGG or MetaCyc, so a group may be only a fragment of its pathway.

reaction | equation | compartment | EC | gene rule | PMID
Pyruvate carboxylase | ATP + Bicarbonate + Pyruvate => ADP + H+ + Oxaloacetate + Phosphate | cytosol | 6.4.1.1 | WP_084351956.1 or WP_084353219.1 | -
Pyruvate dehydrogenase (dihydrolipoamide dehydrogenase) reversible | NAD+ + Dihydrolipoamide => H+ + NADH + Lipoamide | cytosol | 1.8.1.4 | WP_084350330.1 or WP_084351596.1 or WP_084353449.1 or WP_084354029.1 | -
Oxoglutarate dehydrogenase (lipoamide) | 2-Oxoglutarate + H+ + Lipoamide <=> CO2 + S Succinyldihydrolipoamide | cytosol | 1.2.4.2 | WP_084351604.1 | -